Monobactam biosynthesis - Frederiksenia canicola
KEGG pathway fcl00261
Organism: Frederiksenia canicola (Prokaryotes > Bacteria > other Gammaproteobacteria > Frederiksenia)
Genes are placed on KEGG's reference pathway by orthology. The organism may not use every step.
Class: Metabolism > Biosynthesis of other secondary metabolites

[Reactions]
- L-Aspartate => 4-Phospho-L-aspartate. ATP + L-Aspartate <=> ADP + 4-Phospho-L-aspartate (R00480, EC 2.7.2.4). Catalysed by aspartate kinase: A4G17_07665; bifunctional aspartokinase / homoserine dehydrogenase 1: A4G17_05630.
- Pyruvate + L-Aspartate 4-semialdehyde => (2S,4S)-4-Hydroxy-2,3,4,5-tetrahydrodipicolinate. L-Aspartate 4-semialdehyde + Pyruvate <=> (2S,4S)-4-Hydroxy-2,3,4,5-tetrahydrodipicolinate + H2O (R10147, EC 4.3.3.7). Catalysed by 4-hydroxy-tetrahydrodipicolinate synthase: A4G17_06995.
- (2S,4S)-4-Hydroxy-2,3,4,5-tetrahydrodipicolinate => 2,3,4,5-Tetrahydrodipicolinate. 2,3,4,5-Tetrahydrodipicolinate + NAD+ + H2O <=> (2S,4S)-4-Hydroxy-2,3,4,5-tetrahydrodipicolinate + NADH + H+ (R04198, EC 1.17.1.8). Catalysed by 4-hydroxy-tetrahydrodipicolinate reductase: A4G17_07150.
- (2S,4S)-4-Hydroxy-2,3,4,5-tetrahydrodipicolinate => 2,3,4,5-Tetrahydrodipicolinate. 2,3,4,5-Tetrahydrodipicolinate + NADP+ + H2O <=> (2S,4S)-4-Hydroxy-2,3,4,5-tetrahydrodipicolinate + NADPH + H+ (R04199, EC 1.17.1.8). Catalysed by 4-hydroxy-tetrahydrodipicolinate reductase: A4G17_07150.

[Other genes on the map]
- A4G17_00650: aspartate-semialdehyde dehydrogenase [K00133; EC 1.2.1.11]
